# Cationic antimicrobial peptide (CAMP) resistance - Alistipes shahii
KEGG pathway ash01503
Organism: Alistipes shahii (Prokaryotes > Bacteria > Bacteroidota > Alistipes)
Derived from the reference map by orthology, which does not show that the pathway is active here.
Class: Human Diseases > Drug resistance: antimicrobial

[Interactions and regulation (reference wiring, genes placed by orthology)]
* AL1_01130 [acrA] group (AL1_01130 [acrA], AL1_04670 [acrA], AL1_04920 [acrA], AL1_06460 [acrA], AL1_06600 [acrA], AL1_24880 [acrA]) binds AL1_01120 [acrB] group (AL1_01120 [acrB], AL1_04680 [acrB], AL1_06470 [acrB], AL1_24870 [acrB]).
* The complex of AL1_01130 [acrA] group + AL1_01120 [acrB] group binds AL1_01150 [tolC] group (AL1_01150 [tolC], AL1_04690 [tolC], AL1_05420 [tolC], AL1_11900 [tolC], AL1_24860 [tolC]).
* AL1_00750 [lpxA] activates KDO2-lipid A.

[Genes]
* AL1_05950: Predicted membrane-associated, metal-dependent hydrolase [K03760; EC 2.7.8.43]
* AL1_26240: N-acetylmuramoyl-L-alanine amidase [K01448; EC 3.5.1.28]
* AL1_25390: periplasmic serine protease, Do/DeqQ family [K04771; EC 3.4.21.107]
* AL1_01130: RND family efflux transporter, MFP subunit [K03585]
* AL1_04670: RND family efflux transporter, MFP subunit [K03585]
* AL1_04920: RND family efflux transporter, MFP subunit [K03585]
* AL1_06460: RND family efflux transporter, MFP subunit [K03585]
* AL1_06600: RND family efflux transporter, MFP subunit [K03585]
* AL1_24880: RND family efflux transporter, MFP subunit [K03585]
* AL1_01120: Cation/multidrug efflux pump [K18138]
* AL1_04680: Cation/multidrug efflux pump [K18138]
* AL1_06470: The (Largely Gram-negative Bacterial) Hydrophobe/Amphiphile Efflux-1 (HAE1) Family [K18138]
* AL1_24870: Cation/multidrug efflux pump [K18138]
* AL1_01150: Outer membrane protein [K12340]
* AL1_04690: Outer membrane protein [K12340]
* AL1_05420: Outer membrane protein [K12340]
* AL1_11900: Outer membrane protein [K12340]
* AL1_24860: Outer membrane protein [K12340]
* AL1_00750: acyl-[acyl-carrier-protein]--UDP-N-acetylglucosamine O-acyltransferase [K00677; EC 2.3.1.129]
